METTL2A: predicted functional interactions
Reactome functional interaction network. Organism: Homo sapiens.

- METTL2A has a predicted functional interaction (classifier score) with METTL2B (0.94).